Serine biosynthesis in Alkalihalobacillus sp. LMS39

Genome GCF_022812285.1 (Bacilli); 3 of 4 orthologous groups present.

- SerA, Phosphoglycerate dehydrogenase (COG0111; EC 1.1.1.95): MM271_RS05300 (WP_243532059.1, 316 aa), MM271_RS14195 (WP_243527723.1, 540 aa)
  (2R)-3-phosphoglycerate + NAD(+) = 3-phosphooxypyruvate + NADH + H(+)
- SerC, Phosphoserine aminotransferase (COG1932; EC 2.6.1.52): MM271_RS07765 (WP_243532863.1, 361 aa)
  (1) O-phospho-L-serine + 2-oxoglutarate = 3-phosphooxypyruvate + L-glutamate. (2) 4-(phosphooxy)-L-threonine + 2-oxoglutarate = (R)-3-hydroxy-2-oxo-4-phosphooxybutanoate + L-glutamate
- GlyA, Glycine/serine hydroxymethyltransferase (COG0112; EC 2.1.2.1): MM271_RS22710 (WP_243529926.1, 415 aa)
  (6R)-5,10-methylene-5,6,7,8-tetrahydrofolate + glycine + H2O = (6S)-5,6,7,8-tetrahydrofolate + L-serine
Not found in this genome: SerB (COG0560)
